Glycerophospholipid metabolism in Melaminivora alkalimesophila

Class: Membrane lipid metabolism. Proteins placed by automatic annotation (unreviewed entries).

Member: glycerol-3-phosphate dehydrogenase [NAD(P)(+)] (EC 1.1.1.94); glycerol-3-phosphate dehydrogenase (NAD(+)) (EC 1.1.1.8). Genes: gpsA (DFR36_102193, A0A317RD34)
  sn-glycerol 3-phosphate + NAD(+) = dihydroxyacetone phosphate + NADH + H(+) [RHEA:11092]
  sn-glycerol 3-phosphate + NADP(+) = dihydroxyacetone phosphate + NADPH + H(+) [RHEA:11096]
